(R)-pantothenate biosynthesis in Corallincola holothuriorum

Class: Cofactor biosynthesis. Proteins placed by automatic annotation (unreviewed entries).

Sub-pathway: (R)-pantoate from 3-methyl-2-oxobutanoate
Step 1 of 2: 3-methyl-2-oxobutanoate hydroxymethyltransferase (EC 2.1.2.11). Genes: panB (DU002_03805, A0A368NPK3)
  (6R)-5,10-methylene-5,6,7,8-tetrahydrofolate + 3-methyl-2-oxobutanoate + H2O = 2-dehydropantoate + (6S)-5,6,7,8-tetrahydrofolate [RHEA:11824]
Step 2 of 2: 2-dehydropantoate 2-reductase (EC 1.1.1.169). Genes: DU002_12385 (A0A368NES6)
  (R)-pantoate + NADP(+) = 2-dehydropantoate + NADPH + H(+) [RHEA:16233]

Sub-pathway: beta-alanine from L-aspartate
Step 1 of 1: aspartate 1-decarboxylase (EC 4.1.1.11). Genes: panD (DU002_03795, A0A368NP01)
  L-aspartate + H(+) = beta-alanine + CO2 [RHEA:19497]

Sub-pathway: (R)-pantothenate from (R)-pantoate and beta-alanine
Step 1 of 1: pantoate--beta-alanine ligase (AMP-forming) (EC 6.3.2.1). Genes: panC (DU002_03800, A0A368NNF7)
  (R)-pantoate + beta-alanine + ATP = (R)-pantothenate + AMP + diphosphate + H(+) [RHEA:10912]
